Protein glycosylation in Streptomyces colonosanans

Class: Protein modification. Proteins placed by automatic annotation (unreviewed entries).

Other members. Genes: BIV24_00390 (A0A1S2Q642)
